L-threonine biosynthesis in Limosilactobacillus panis DSM 6035

Class: Amino-acid biosynthesis. Proteins placed by automatic annotation (unreviewed entries).

Sub-pathway: L-threonine from L-aspartate
Step 1 of 5: aspartate kinase (EC 2.7.2.4). Genes: FD32_GL001467 (A0A0R1X9Y2)
  L-aspartate + ATP = 4-phospho-L-aspartate + ADP [RHEA:23776]
Step 3 of 5: homoserine dehydrogenase (EC 1.1.1.3). Genes: FD32_GL000396 (A0A0R1XJ79)
  L-homoserine + NADP(+) = L-aspartate 4-semialdehyde + NADPH + H(+) [RHEA:15761]
